Organism: Carica papaya
Source: MapMan bin assignment (PLAZA 5.0)

Genes assigned to this bin (1):
- Cpa.g.sc74.79

MapMan bin: Protein modification > lipidation > glycophosphatidylinositol (GPI) anchor addition > GPI transamidase complex > component PIG-U
Identifier: 18.3.4.2.4
Parent bin: Protein modification > lipidation > glycophosphatidylinositol (GPI) anchor addition > GPI transamidase complex
